Organism: Catellatospora chokoriensis. Proteins placed by automatic annotation (unreviewed entries).

Sub-pathway: 2-dehydro-3-deoxy-D-gluconate from pectin
Step 1 of 5: pectinesterase (EC 3.1.1.11). Genes: Cch02nite_66660 (A0A8J3NUR0)
  [(1->4)-alpha-D-galacturonosyl methyl ester](n) + n H2O = [(1->4)-alpha-D-galacturonosyl](n) + n methanol + n H(+) [RHEA:22380]

Pathway: pectin degradation (glycan metabolism) in Catellatospora chokoriensis.
